L-valine biosynthesis in Phoenix dactylifera

Class: Amino-acid biosynthesis. Proteins placed by automatic annotation (unreviewed entries).

Sub-pathway: L-valine from pyruvate
Step 1 of 4: acetolactate synthase (EC 2.2.1.6). Genes: LOC103713706 (A0A8B7CGT0)
  2 pyruvate + H(+) = (2S)-2-acetolactate + CO2 [RHEA:25249]
Step 2 of 4: ketol-acid reductoisomerase (NADP(+)) (EC 1.1.1.86); ketol-acid reductoisomerase [NAD(P)(+)] (EC 1.1.1.383). Genes: LOC103695939 (A0A8B7BFJ5), LOC103704393 (A0A8B7BUX6)
  (2R)-2,3-dihydroxy-3-methylbutanoate + NADP(+) = (2S)-2-acetolactate + NADPH + H(+) [RHEA:22068]
  (2R,3R)-2,3-dihydroxy-3-methylpentanoate + NADP(+) = (S)-2-ethyl-2-hydroxy-3-oxobutanoate + NADPH + H(+) [RHEA:13493]
Step 3 of 4: dihydroxy-acid dehydratase (EC 4.2.1.9). Genes: LOC103698595 (A0A8B7BK67)
  (2R)-2,3-dihydroxy-3-methylbutanoate = 3-methyl-2-oxobutanoate + H2O [RHEA:24809]
  (2R,3R)-2,3-dihydroxy-3-methylpentanoate = (S)-3-methyl-2-oxopentanoate + H2O [RHEA:27694]

Not placed at a step:
Other members. Genes: LOC103715203 (A0A8B7CKD3)
